Organism: Arabidopsis thaliana
Source: MapMan bin assignment (MapMan store resource 532)

Genes assigned to this bin (2):
- LOX1 (lipoxygenase 1)
- LOX5 (PLAT/LH2 domain-containing lipoxygenase family protein)

MapMan bin: Enzyme classification > EC_1 oxidoreductases > EC_1.13 oxidoreductase acting on single donor with incorporation of molecular oxygen (oxygenase)
Identifier: 50.1.12
Parent bin: Enzyme classification > EC_1 oxidoreductases
